# Phenylalanine metabolism - Paenalcaligenes hominis
KEGG pathway phn00360
Organism: Paenalcaligenes hominis (Prokaryotes > Bacteria > Betaproteobacteria > Paenalcaligenes)
Genes are placed on KEGG's reference pathway by orthology. The organism may not use every step.
Class: Metabolism > Amino acid metabolism

Phenylacetate degradation, phenylaxetate => acetyl-CoA/succinyl-CoA (module M00878, partly present)
(1) Phenylacetic acid => Phenylacetyl-CoA. ATP + Phenylacetic acid + CoA <=> AMP + Diphosphate + Phenylacetyl-CoA (R02539, EC 6.2.1.30). Catalysed by phenylacetate-CoA ligase: PAEH1_04420.
(2) Phenylacetyl-CoA => 2-(1,2-Epoxy-1,2-dihydrophenyl)acetyl-CoA. Phenylacetyl-CoA + Oxygen + NADPH + H+ <=> 2-(1,2-Epoxy-1,2-dihydrophenyl)acetyl-CoA + H2O + NADP+ (R09838, EC 1.14.13.149). Catalysed by ring-1,2-phenylacetyl-CoA epoxidase subunit PaaA: PAEH1_04460; ring-1,2-phenylacetyl-CoA epoxidase subunit PaaB: PAEH1_04455; ring-1,2-phenylacetyl-CoA epoxidase subunit PaaC: PAEH1_04450; ring-1,2-phenylacetyl-CoA epoxidase subunit PaaD: PAEH1_04445; ring-1,2-phenylacetyl-CoA epoxidase subunit PaaE: PAEH1_04440.
(3) 2-(1,2-Epoxy-1,2-dihydrophenyl)acetyl-CoA <=> 2-Oxepin-2(3H)-ylideneacetyl-CoA (R09837, EC 5.3.3.18). Catalysed by 2-(1,2-epoxy-1,2-dihydrophenyl)acetyl-CoA isomerase: PAEH1_04430.
(4) 2-Oxepin-2(3H)-ylideneacetyl-CoA => 3-Oxo-5,6-dehydrosuberyl-CoA semialdehyde. Reaction R09836. No gene is listed for this step.
(5) 3-Oxo-5,6-dehydrosuberyl-CoA semialdehyde => 3-Oxo-5,6-dehydrosuberyl-CoA. Reaction R09820. No gene is listed for this step.
(6) 3-Oxo-5,6-dehydrosuberyl-CoA => 5-Carboxy-2-pentenoyl-CoA. 3-Oxo-5,6-dehydrosuberyl-CoA + CoA <=> 5-Carboxy-2-pentenoyl-CoA + Acetyl-CoA (R09839, EC 2.3.1.223). Catalysed by 2-(1,2-epoxy-1,2-dihydrophenyl)acetyl-CoA isomerase: PAEH1_04430.
(7) 5-Carboxy-2-pentenoyl-CoA => (3S)-3-Hydroxyadipyl-CoA. 5-Carboxy-2-pentenoyl-CoA + H2O <=> (3S)-3-Hydroxyadipyl-CoA (R06942, EC 4.2.1.17). Catalysed by enoyl-CoA hydratase: PAEH1_10245.
(8) (3S)-3-Hydroxyadipyl-CoA => 3-Oxoadipyl-CoA. (3S)-3-Hydroxyadipyl-CoA + NAD+ <=> 3-Oxoadipyl-CoA + NADH + H+ (R06941, EC 1.1.1.157). Catalysed by 3-hydroxybutyryl-CoA dehydrogenase: PAEH1_10330.
(9) 3-Oxoadipyl-CoA => Succinyl-CoA. Reaction R00829. No gene is listed for this step.

Further reactions
trans-Cinnamate => cis-3-(3-Carboxyethenyl)-3,5-cyclohexadiene-1,2-diol. trans-Cinnamate + Oxygen + NADH + H+ <=> cis-3-(3-Carboxyethenyl)-3,5-cyclohexadiene-1,2-diol + NAD+ (R06783, EC 1.14.12.19). Catalysed by 3-phenylpropionate/trans-cinnamate dioxygenase ferredoxin reductase component: PAEH1_07615.
Phenylpropanoate => cis-3-(Carboxy-ethyl)-3,5-cyclo-hexadiene-1,2-diol. Phenylpropanoate + Oxygen + NADH + H+ <=> cis-3-(Carboxy-ethyl)-3,5-cyclo-hexadiene-1,2-diol + NAD+ (R06782, EC 1.14.12.19). Catalysed by 3-phenylpropionate/trans-cinnamate dioxygenase ferredoxin reductase component: PAEH1_07615.
Phenylacetyl-CoA => Phenylacetic acid. Phenylacetyl-CoA + H2O <=> Phenylacetic acid + CoA (R09840, EC 3.1.2.-). Catalysed by acyl-CoA thioesterase: PAEH1_04425.
Phenylpyruvate <=> L-Phenylalanine. L-Phenylalanine + 2-Oxoglutarate <=> Phenylpyruvate + L-Glutamate (R00694, EC 2.6.1.57, 2.6.1.9). Catalysed by histidinol-phosphate aminotransferase: PAEH1_04130; aromatic-amino-acid transaminase: PAEH1_03115, PAEH1_07680, PAEH1_09035.
D-Phenylalanine => Phenylpyruvate. D-Phenylalanine + H2O + Quinone <=> Phenylpyruvate + Ammonia + Hydroquinone (R01374, EC 1.4.5.1). Catalysed by D-amino-acid dehydrogenase: PAEH1_03465.
D-Phenylalanine <=> Phenylpyruvate. D-Phenylalanine + 2-Oxoglutarate <=> Phenylpyruvate + D-Glutamate (R01582, EC 2.6.1.21). Catalysed by D-alanine transaminase: PAEH1_09460.
Phenethylamine <=> Phenylacetaldehyde. Phenethylamine + Oxygen + H2O <=> Phenylacetaldehyde + Ammonia + Hydrogen peroxide (R02613, EC 1.4.3.4). Catalysed by monoamine oxidase: PAEH1_06905.

Compounds on the reference map, across all species
Pyruvate; Acetyl-CoA; Succinate; L-Phenylalanine; L-Tyrosine; Acetaldehyde; Succinyl-CoA; Fumarate; Phenylpyruvate; trans-Cinnamate; Benzoyl-CoA; Phenylacetyl-CoA; 2-Hydroxy-2,4-pentadienoate; Phenylacetaldehyde; 4-Hydroxyphenylacetate; 3-(2-Hydroxyphenyl)propanoate; trans-2-Hydroxycinnamate; alpha-Oxo-benzeneacetic acid; 3-Oxoadipyl-CoA; D-Phenylalanine; 2-Phenylacetamide; 2-Hydroxy-3-phenylpropenoate; N-Acetyl-L-phenylalanine; 4-Hydroxy-2-oxopentanoate; 3-(2,3-Dihydroxyphenyl)propanoate; Phenylacetylglutamine; 2-Hydroxy-6-oxonona-2,4-diene-1,9-dioate; Phenethylamine; 3-Hydroxyphenylacetate; Phenylacetylglycine; Phenyllactate; Phenylpropanoate; 2-Hydroxyphenylacetate; Phenylethyl alcohol; 2,6-Dihydroxyphenylacetate; Phenylacetic acid; 3-(3-Hydroxyphenyl)propanoic acid; cis-3-(Carboxy-ethyl)-3,5-cyclo-hexadiene-1,2-diol; trans-3-Hydroxycinnamate; cis-3-(3-Carboxyethenyl)-3,5-cyclohexadiene-1,2-diol; trans-2,3-Dihydroxycinnamate; 2-Hydroxy-6-ketononatrienedioate; 5-Carboxy-2-pentenoyl-CoA; (3S)-3-Hydroxyadipyl-CoA; Phenylglyoxylyl-CoA; 3-Oxo-5,6-dehydrosuberyl-CoA; 3-Oxo-5,6-dehydrosuberyl-CoA semialdehyde; 2-Oxepin-2(3H)-ylideneacetyl-CoA; 2-(1,2-Epoxy-1,2-dihydrophenyl)acetyl-CoA; Polyporic acid

Related pathways
Glycolysis / Gluconeogenesis; Citrate cycle (TCA cycle); Tyrosine metabolism; Benzoate degradation; Phenylalanine, tyrosine and tryptophan biosynthesis; Styrene degradation
